# RNA processing > pre-mRNA splicing > U6-associated LSm accessory ribonucleoprotein complex > component LSm4

Organism: Actinidia chinensis
Source: MapMan bin assignment (PLAZA 5.0)

Genes assigned to this bin (1):
- Actinidia21055

Identifier: 16.2.3.4
Parent bin: RNA processing > pre-mRNA splicing > U6-associated LSm accessory ribonucleoprotein complex
